Peptidoglycan biosynthesis in Otariodibacter oris

Class: Cell wall biogenesis. Proteins placed by automatic annotation (unreviewed entries).

Member: D-alanine--D-alanine ligase (EC 6.3.2.4). Genes: ddl (DES31_0773, A0A420XJL4)
  2 D-alanine + ATP = D-alanyl-D-alanine + ADP + phosphate + H(+) [RHEA:11224]
Member: UDP-N-acetylmuramate dehydrogenase (EC 1.3.1.98). Genes: murB (DES31_1858, A0A420XEE8)
  UDP-N-acetyl-alpha-D-muramate + NADP(+) = UDP-N-acetyl-3-O-(1-carboxyvinyl)-alpha-D-glucosamine + NADPH + H(+) [RHEA:12248]
Member: glutamate racemase (EC 5.1.1.3). Genes: murI (DES31_1482, A0A420XF90)
  L-glutamate = D-glutamate [RHEA:12813]
Member: UDP-N-acetylmuramoyl-L-alanine--D-glutamate ligase (EC 6.3.2.9). Genes: murD (DES31_0777, A0A420XJB8)
  UDP-N-acetyl-alpha-D-muramoyl-L-alanine + D-glutamate + ATP = UDP-N-acetyl-alpha-D-muramoyl-L-alanyl-D-glutamate + ADP + phosphate + H(+) [RHEA:16429]
Member: UDP-N-acetylglucosamine 1-carboxyvinyltransferase (EC 2.5.1.7). Genes: murA (DES31_1318, A0A420XFP5)
  phosphoenolpyruvate + UDP-N-acetyl-alpha-D-glucosamine = UDP-N-acetyl-3-O-(1-carboxyvinyl)-alpha-D-glucosamine + phosphate [RHEA:18681]
Member: UDP-N-acetylmuramate--L-alanine ligase (EC 6.3.2.8). Genes: murC (DES31_0774, A0A420XJ95)
  UDP-N-acetyl-alpha-D-muramate + L-alanine + ATP = UDP-N-acetyl-alpha-D-muramoyl-L-alanine + ADP + phosphate + H(+) [RHEA:23372]
Member: UDP-N-acetylmuramoyl-L-alanyl-D-glutamate--2,6-diaminopimelate ligase (EC 6.3.2.13). Genes: murE (DES31_0780, A0A420XK36)
  UDP-N-acetyl-alpha-D-muramoyl-L-alanyl-D-glutamate + meso-2,6-diaminopimelate + ATP = UDP-N-acetyl-alpha-D-muramoyl-L-alanyl-gamma-D-glutamyl-meso-2,6-diaminopimelate + ADP + phosphate + H(+) [RHEA:23676]
Member: peptidoglycan glycosyltransferase (EC 2.4.99.28). Genes: DES31_1727 (A0A420XF60), mrdB (DES31_1182, A0A420XG93), mtgA (DES31_0310, A0A420XIC6), DES31_0759 (A0A420XJK3), ftsW (DES31_0776, A0A420XJL3)
  [GlcNAc-(1->4)-Mur2Ac(oyl-L-Ala-gamma-D-Glu-L-Lys-D-Ala-D-Ala)](n)-di-trans,octa-cis-undecaprenyl diphosphate + beta-D-GlcNAc-(1->4)-Mur2Ac(oyl-L-Ala-gamma-D-Glu-L-Lys-D-Ala-D-Ala)-di-trans,octa-cis-undecaprenyl diphosphate = [GlcNAc-(1->4)-Mur2Ac(oyl-L-Ala-gamma-D-Glu-L-Lys-D-Ala-D-Ala)](n+1)-di-trans,octa-cis-undecaprenyl diphosphate + di-trans,octa-cis-undecaprenyl diphosphate + H(+) [RHEA:23708]
Member: UDP-N-acetylmuramoyl-tripeptide--D-alanyl-D-alanine ligase (EC 6.3.2.10). Genes: murF (DES31_0779, A0A420XJM4)
  D-alanyl-D-alanine + UDP-N-acetyl-alpha-D-muramoyl-L-alanyl-gamma-D-glutamyl-meso-2,6-diaminopimelate + ATP = UDP-N-acetyl-alpha-D-muramoyl-L-alanyl-gamma-D-glutamyl-meso-2,6-diaminopimeloyl-D-alanyl-D-alanine + ADP + phosphate + H(+) [RHEA:28374]
Member: phospho-N-acetylmuramoyl-pentapeptide-transferase (EC 2.7.8.13). Genes: mraY (DES31_0778, A0A420XJX8)
  UDP-N-acetyl-alpha-D-muramoyl-L-alanyl-gamma-D-glutamyl-meso-2,6-diaminopimeloyl-D-alanyl-D-alanine + di-trans,octa-cis-undecaprenyl phosphate = di-trans,octa-cis-undecaprenyl diphospho-N-acetyl-alpha-D-muramoyl-L-alanyl-D-glutamyl-meso-2,6-diaminopimeloyl-D-alanyl-D-alanine + UMP [RHEA:28386]
Member: undecaprenyldiphospho-muramoylpentapeptide beta-N-acetylglucosaminyltransferase (EC 2.4.1.227). Genes: murG (DES31_0775, A0A420XJC1)
  di-trans,octa-cis-undecaprenyl diphospho-N-acetyl-alpha-D-muramoyl-L-alanyl-D-glutamyl-meso-2,6-diaminopimeloyl-D-alanyl-D-alanine + UDP-N-acetyl-alpha-D-glucosamine = di-trans,octa-cis-undecaprenyl diphospho-[N-acetyl-alpha-D-glucosaminyl-(1->4)]-N-acetyl-alpha-D-muramoyl-L-alanyl-D-glutamyl-meso-2,6-diaminopimeloyl-D-alanyl-D-alanine + UDP + H(+) [RHEA:31227]
Other members. Genes: murJ (DES31_1249, A0A420XGG9), mrdA (DES31_1181, A0A420XGN4), DES31_1184 (A0A420XGP4), DES31_0112 (A0A420XHG1), ftsI (DES31_0781, A0A420XJY5)
